One subsystem of ecModel_batch_improved (Yeast-Species-GEMs, ec_Dekkera_bruxellensis_GEM), a genome-scale metabolic model of Brettanomyces bruxellensis: 40 reactions and 17 genes.

1. adenosylmethionine decarboxylase, EC 4.1.1.50
   H+ + S-adenosyl-L-methionine => CO2 + S-adenosylmethioninamine  (cytoplasm)
   Genes: A0A3F2Y6L0_DEKBR

2. spermidine synthase, EC 2.5.1.16
   putrescine + S-adenosylmethioninamine => 5'-S-methyl-5'-thioadenosine + H+ + spermidine  (cytoplasm)
   Genes: A0A3F2Y5Z0_DEKBR

3. spermine synthase, EC 2.5.1.22
   S-adenosylmethioninamine + spermidine => 5'-S-methyl-5'-thioadenosine + H+ + spermine  (cytoplasm)
   Genes: A0A3F2Y4J4_DEKBR

4. poylamine oxidase (No1)
   H2O + oxygen + spermine + 9.8155e-06 prot_A0A3F2Y5U3 => 3-aminopropanal + hydrogen peroxide + spermidine  (cytoplasm)
   Genes: A0A3F2Y5U3_DEKBR

5. aldehyde dehydrogenase (acetylaldehyde, NAD), EC 1.2.1.5
   acetaldehyde + H2O + NAD => acetate + 2 H+ + NADH  (mitochondrion)
   Genes: Dekkera_bruxellensis@Seq_1901 or A0A3F2Y088_DEKBR or Dekkera_bruxellensis@Seq_5334

6. aldehyde dehydrogenase (acetylaldehyde, NADP), EC 1.2.1.5
   acetaldehyde + H2O + NADP(+) => acetate + 2 H+ + NADPH  (mitochondrion)
   Genes: Dekkera_bruxellensis@Seq_1901 or A0A3F2Y088_DEKBR or Dekkera_bruxellensis@Seq_5334

7. aldehyde dehydrogenase (indole-3-acetaldehyde, NAD), EC 1.2.1.5
   H2O + indol-3-ylacetaldehyde + NAD => 2 H+ + indole-3-acetate + NADH  (mitochondrion)
   Genes: Dekkera_bruxellensis@Seq_1901 or A0A3F2Y088_DEKBR or Dekkera_bruxellensis@Seq_5334

8. aldehyde dehydrogenase (indole-3-acetaldehyde, NADP), EC 1.2.1.5
   H2O + indol-3-ylacetaldehyde + NADP(+) => 2 H+ + indole-3-acetate + NADPH  (mitochondrion)
   Genes: Dekkera_bruxellensis@Seq_1901 or A0A3F2Y088_DEKBR or Dekkera_bruxellensis@Seq_5334

9. Aminobutyraldehyde dehydrogenase, EC 1.2.1.5
   4-aminobutanal + H2O + NAD => gamma-aminobutyrate + 2 H+ + NADH  (mitochondrion)
   Genes: Dekkera_bruxellensis@Seq_1901 or A0A3F2Y088_DEKBR or Dekkera_bruxellensis@Seq_5334

10. cytosine deaminase, EC 3.5.4.1
   cytosine + H+ + H2O => ammonium + uracil  (cytoplasm)
   Genes: A0A3F2Y1H4_DEKBR

11. L-hydroxyproline reductase (NADP), EC 1.5.1.2
   1-pyrroline-3-hydroxy-5-carboxylic acid + 2 H+ + NADPH => L-proline + NADP(+)  (cytoplasm)
   Genes: A0A3F2Y273_DEKBR

12. aldehyde dehydrogenase (acetaldehyde, NADP), EC 1.2.1.4
   acetaldehyde + H2O + NADP(+) => acetate + 2 H+ + NADPH  (cytoplasm)
   Genes: Dekkera_bruxellensis@Seq_1901 or A0A3F2Y088_DEKBR or Dekkera_bruxellensis@Seq_5334

13. aldehyde dehydrogenase (indole-3-acetaldehyde, NADP), EC 1.2.1.4
   H2O + indol-3-ylacetaldehyde + NADP(+) => 2 H+ + indole-3-acetate + NADPH  (cytoplasm)
   Genes: Dekkera_bruxellensis@Seq_1901 or A0A3F2Y088_DEKBR or Dekkera_bruxellensis@Seq_5334

14. ornithine decarboxylase, EC 4.1.1.17
   H+ + ornithine => CO2 + putrescine  (cytoplasm)
   Genes: A0A3F2Y2J4_DEKBR

15. pyrroline-5-carboxylate reductase, EC 1.5.1.2
   1-pyrroline-5-carboxylate + 2 H+ + NADPH => L-proline + NADP(+)  (cytoplasm)
   Genes: A0A3F2Y273_DEKBR

16. poylamine oxidase (No1)
   H2O + N(1)-acetylspermine + oxygen + 8.4482e-09 prot_A0A3F2Y5U3 => 3-aminopropanal + hydrogen peroxide + N(1)-acetylspermidine  (cytoplasm)
   Genes: A0A3F2Y5U3_DEKBR

17. polyamine oxidase (No1)
   H2O + N(1)-acetylspermidine + oxygen + 8.4482e-09 prot_A0A3F2Y5U3 => 3-aminopropanal + hydrogen peroxide + N-acetylputrescine  (cytoplasm)
   Genes: A0A3F2Y5U3_DEKBR

18. proline oxidase (NAD) (No1)
   FAD [mitochondrion] + L-proline [mitochondrion] + 8.2919e-06 prot_A0A3F2Y223 [cytoplasm] => 1-pyrroline-5-carboxylate [mitochondrion] + FADH2 [mitochondrion]
   Genes: A0A3F2Y223_DEKBR

19. 1-pyrroline-5-carboxylate dehydrogenase (No1)
   1-pyrroline-5-carboxylate [mitochondrion] + 2 H2O [mitochondrion] + NAD [mitochondrion] + 1.1111e-05 prot_A0A3F2Y913 [cytoplasm] => H+ [mitochondrion] + L-glutamate [mitochondrion] + NADH [mitochondrion]
   Genes: A0A3F2Y913_DEKBR

20. aspartate transaminase (No1)
   L-glutamate [mitochondrion] + oxaloacetate [mitochondrion] + 4.1459e-07 prot_A0A3F2XY64 [cytoplasm] => 2-oxoglutarate [mitochondrion] + L-aspartate [mitochondrion]
   Genes: A0A3F2XY64_DEKBR

21. L-erythro-4-hydroxyglutamate:2-oxoglutarate aminotransferase (No1)
   2-oxoglutarate [mitochondrion] + erythro-4-hydroxy-L-glutamic acid [mitochondrion] + 8.6266e-07 prot_A0A3F2XY64 [cytoplasm] => 4-hydroxy-2-oxoglutarate [mitochondrion] + L-glutamate [mitochondrion]
   Genes: A0A3F2XY64_DEKBR

22. 1-pyrroline-5-carboxylate dehydrogenase (reversible) (No1)
   H+ [mitochondrion] + L-glutamate [mitochondrion] + NADH [mitochondrion] + 1.1111e-05 prot_A0A3F2Y913 [cytoplasm] => 1-pyrroline-5-carboxylate [mitochondrion] + 2 H2O [mitochondrion] + NAD [mitochondrion]
   Genes: A0A3F2Y913_DEKBR

23. glutamate 5-kinase, EC 2.7.2.11
   ATP + L-glutamate => ADP + L-gamma-glutamyl phosphate  (cytoplasm)
   Genes: A0A3F2XWW6_DEKBR

24. glutamate-5-semialdehyde dehydrogenase, EC 1.2.1.41
   H+ + L-gamma-glutamyl phosphate + NADPH => L-glutamic 5-semialdehyde + NADP(+) + phosphate  (cytoplasm)
   Genes: A0A3F2Y027_DEKBR

25. aspartate transaminase (arm)
   2-oxoglutarate + L-aspartate => pmet_r_0216  (cytoplasm)
   Genes: A0A3F2Y338_DEKBR or A0A3F2XY64_DEKBR

26. aspartate transaminase (No1)
   pmet_r_0216 + 5.2411e-07 prot_A0A3F2Y338 => L-glutamate + oxaloacetate  (cytoplasm)
   Genes: A0A3F2Y338_DEKBR

27. aspartate transaminase (reversible) (arm)
   L-glutamate + oxaloacetate => pmet_r_0216_REV  (cytoplasm)
   Genes: A0A3F2Y338_DEKBR or A0A3F2XY64_DEKBR

28. aspartate transaminase (reversible) (No1)
   4.1459e-07 prot_A0A3F2Y338 + pmet_r_0216_REV => 2-oxoglutarate + L-aspartate  (cytoplasm)
   Genes: A0A3F2Y338_DEKBR

29. L-erythro-4-hydroxyglutamate:2-oxoglutarate aminotransferase (No1)
   2-oxoglutarate + erythro-4-hydroxy-L-glutamic acid + 8.6266e-07 prot_A0A3F2Y338 => 4-hydroxy-2-oxoglutarate + L-glutamate  (cytoplasm)
   Genes: A0A3F2Y338_DEKBR

30. ornithine transaminase (No1)
   2-oxoglutarate + ornithine + 0.0083417 prot_A0A3F2Y5V1 => L-glutamate + L-glutamic 5-semialdehyde  (cytoplasm)
   Genes: CAR2 [A0A3F2Y5V1_DEKBR]

31. aspartate transaminase (reversible) (No2)
   4.1459e-07 prot_A0A3F2XY64 + pmet_r_0216_REV => 2-oxoglutarate + L-aspartate  (cytoplasm)
   Genes: A0A3F2XY64_DEKBR

32. aspartate transaminase (No2)
   pmet_r_0216 + 5.2411e-07 prot_A0A3F2XY64 => L-glutamate + oxaloacetate  (cytoplasm)
   Genes: A0A3F2XY64_DEKBR

33. aspartate transaminase (No1)
   2-oxoglutarate [peroxisome] + L-aspartate [peroxisome] + 5.2411e-07 prot_A0A3F2Y338 [cytoplasm] => L-glutamate [peroxisome] + oxaloacetate [peroxisome]
   Genes: A0A3F2Y338_DEKBR

34. tyrosine transaminase (No1)
   3-(4-hydroxyphenyl)pyruvate [peroxisome] + L-glutamate [peroxisome] + 4.1459e-07 prot_A0A3F2Y338 [cytoplasm] => 2-oxoglutarate [peroxisome] + L-tyrosine [peroxisome]
   Genes: A0A3F2Y338_DEKBR

35. L-erythro-4-hydroxyglutamate:2-oxoglutarate aminotransferase (No1)
   2-oxoglutarate [peroxisome] + erythro-4-hydroxy-L-glutamic acid [peroxisome] + 8.6266e-07 prot_A0A3F2Y338 [cytoplasm] => 4-hydroxy-2-oxoglutarate [peroxisome] + L-glutamate [peroxisome]
   Genes: A0A3F2Y338_DEKBR

36. aspartate transaminase (reversible) (No1)
   L-glutamate [peroxisome] + oxaloacetate [peroxisome] + 4.1459e-07 prot_A0A3F2Y338 [cytoplasm] => 2-oxoglutarate [peroxisome] + L-aspartate [peroxisome]
   Genes: A0A3F2Y338_DEKBR

37. L-1-pyrroline-3-hydroxy-5-carboxylate dehydrogenase (No1)
   1-pyrroline-3-hydroxy-5-carboxylic acid [mitochondrion] + 2 H2O [mitochondrion] + NAD [mitochondrion] + 1.1111e-05 prot_A0A3F2Y913 [cytoplasm] => erythro-4-hydroxy-L-glutamic acid [mitochondrion] + H+ [mitochondrion] + NADH [mitochondrion]
   Genes: A0A3F2Y913_DEKBR

38. L-1-pyrroline-3-hydroxy-5-carboxylate dehydrogenase (reversible) (No1)
   erythro-4-hydroxy-L-glutamic acid [mitochondrion] + H+ [mitochondrion] + NADH [mitochondrion] + 1.1111e-05 prot_A0A3F2Y913 [cytoplasm] => 1-pyrroline-3-hydroxy-5-carboxylic acid [mitochondrion] + 2 H2O [mitochondrion] + NAD [mitochondrion]
   Genes: A0A3F2Y913_DEKBR

39. L-4-hydroxyglutamate semialdehyde dehydrogenase (reversible) (No1)
   erythro-4-hydroxy-L-glutamic acid [mitochondrion] + 2 H+ [mitochondrion] + NADH [mitochondrion] + 1.1111e-05 prot_A0A3F2Y913 [cytoplasm] => H2O [mitochondrion] + L-4-hydroxyglutamic semialdehyde [mitochondrion] + NAD [mitochondrion]
   Genes: A0A3F2Y913_DEKBR

40. L-4-hydroxyglutamate semialdehyde dehydrogenase (No1)
   H2O [mitochondrion] + L-4-hydroxyglutamic semialdehyde [mitochondrion] + NAD [mitochondrion] + 1.1111e-05 prot_A0A3F2Y913 [cytoplasm] => erythro-4-hydroxy-L-glutamic acid [mitochondrion] + 2 H+ [mitochondrion] + NADH [mitochondrion]
   Genes: A0A3F2Y913_DEKBR

Subsystem: Arginine and proline metabolism